Organism: Mus musculus (translated from human by orthology)

Regulation collected from pathway and interaction resources:
1. Gsk3b (Glycogen synthase kinase-3 beta) inhibits [this gene product] [ACSN, HPRD, NetworKIN, PhosphoNetworks, PhosphoPoint, PhosphoSite, REACH, RLIMS-P, SIGNOR, Sparser, iPTMnet, phosphoELM; PMID 10671551, 11274345, 12040186, 12615961, 16039586, 16371461, 16611981, 17052453, 17444818, 18455992, 19575820, 19797085, 20080742, 20537194, 12297295, 16107342, 17570479, 22902055, 23210979, 23379765, 25763354, 26339505, 30026076, 31703360]
2. Csnk2a1 (Casein kinase II subunit alpha) inhibits [this gene product] [ACSN, HINT, HPRD, HPRD-phos, KEGG, Kinexus, PhosphoNetworks, PhosphoPoint, PhosphoSite, RLIMS-P, SIGNOR, iPTMnet, phosphoELM; PMID 11035045, 11707428, 17444818, 19662498, 12297295, 25047839, 31685992, 10866658, 12077256, 15987703, 16107342, 16690621, 21840932, 22413754, 24047694, 24706748, 24766807, 25823029, 26832662, 28263967, 33760042, 18723495, 21779440]
3. Nedd4 (E3 ubiquitin-protein ligase NEDD4) activates (majority of sources) or inhibits [this gene product] [ACSN, BioGRID, HINT, SPIKE, SignaLink3, Wang; PMID 17218260, 17218261, 18562292, 19652529, 18307411, 30594392, 18498243, 19345329, 21986318, 24141722, 27295432, 29593330, 31578285, 36897111, 21071413, 23331499]
4. Frk (Tyrosine-protein kinase FRK) inhibits (majority of sources) or activates [this gene product] [ACSN, IntAct, PhosphoSite, REACH, SIGNOR, SPIKE, Sparser, dbPTM, iPTMnet; PMID 17218260, 17218261, 19597351, 19652529, 19345329, 22536248, 22730341, 23431463, 24830552, 26339505, 29100343, 32931887]
5. Stk11 (Serine/threonine-protein kinase STK11) inhibits [this gene product] [HPRD, PhosphoPoint, PhosphoSite, REACH, RLIMS-P, SIGNOR, Sparser, iPTMnet, phosphoELM; PMID 15987703, 11035045, 12077256, 12297295, 16107342, 17875968, 18321849, 21779440, 23379765, 25336918, 25763354, 32532965]
6. Akt1 (RAC-alpha serine/threonine-protein kinase) inhibits [this gene product] [Adhesome, HPRD, HPRD-phos, PhosphoPoint, PhosphoSite, iPTMnet, phosphoELM; PMID 10592173, 10790335, 10866658, 12077256, 12297295, 19903340, 20596030, 20605778, 11035045, 15987703, 16107342]
7. Ptk2 (Focal adhesion kinase 1) inhibits [this gene product] [Adhesome, BioGRID, Lit-BM-17, PhosphoPoint, REACH, Sparser; PMID 10400703, 10592173, 11857088, 15717329, 9616126, 23397142, 9927060, 26284192, 28848709, 28881794]
8. Rhoa (Transforming protein RhoA) acts on [this gene product] [ACSN, REACH, TCRcuration; PMID 15793569, 20008297, 20351293, 21642958, 24830552, 26339505, 15764699, 15803130, 22244698, 23109003]
9. Tp53 (Cellular tumor antigen p53) activates [this gene product] [ACSN, BioGRID, HPRD, KEGG, SPIKE, Wang; PMID 17409411, 17823410, 18172008, 21336307, 21483453, 21518799, 18339852, 12620407, 18431400, 16713569]
10. Atm (Serine-protein kinase ATM) acts on [this gene product] [NetworKIN, PhosphoSite, REACH, Sparser, iPTMnet; PMID 17570479, 23888040, 25701194, 24656806, 25448482, 25616216, 25982797, 30993208, 31546746]
11. Csnk2a2 (Casein kinase II subunit alpha') inhibits [this gene product] [ACSN, HINT, HPRD, HPRD-phos, PhosphoPoint, PhosphoSite, SIGNOR, iPTMnet, phosphoELM; PMID 11035045, 11707428, 17444818, 19662498, 12297295, 31685992, 12077256, 15987703, 16107342]
12. Wwp2 (NEDD4-like E3 ubiquitin-protein ligase WWP2) inhibits [this gene product] [BioGRID, HINT, SIGNOR; PMID 30016585, 31592114, 33039560, 21532586, 27295432, 27852060, 28475870, 35331737, 36897111]
13. Src (Proto-oncogene tyrosine-protein kinase Src) activates (majority of sources) or inhibits [this gene product] [HPRD, PhosphoSite, REACH, SIGNOR, Sparser, iPTMnet, phosphoELM; PMID 21532586, 22891331, 24387334, 24830552, 30827889, 31085179, 11948419, 12869565]
14. Plk1 (Serine/threonine-protein kinase PLK1) acts on [this gene product] [HINT, PhosphoSite, REACH, RLIMS-P, Sparser, iPTMnet; PMID 25047839, 27240320, 24706748, 24811168, 25252916, 27819275, 32532965]
15. Rock1 (Rho-associated protein kinase 1) activates [this gene product] [ACSN, Adhesome, KEGG, PhosphoPoint, PhosphoSite, REACH, RLIMS-P, SIGNOR, Wang, iPTMnet, phosphoELM; PMID 15793569, 20008297, 20351293, 21642958, 22074495, 24867289, 26460959]
16. Fgfr2 activates [this gene product] [HPRD, PhosphoSite, REACH, SIGNOR, Sparser, Wang, iPTMnet, phosphoELM; PMID 22891331, 30827889, 31085179, 32000794, 32984016, 33659963]
17. Nherf1 (Na(+)/H(+) exchange regulatory cofactor NHE-RF1) activates [this gene product] [DOMINO, HINT, HPRD, IntAct, KEGG-MEDICUS, Lit-BM-17, SPIKE, Wang; PMID 16456542, 21804599, 21990315, 24012959, 23118026]
18. [this gene product] ([this gene product]) activates [this gene product] [BioGRID, DEPOD, DIP, HINT, IntAct, Lit-BM-17, SIGNOR; PMID 14976311, 22413754, 26299948, 24766807, 26418532]
19. Usp7 inhibits [this gene product] [ACSN, DIP, HINT, IntAct, SIGNOR; PMID 18716620, 26280536, 31685992, 36897111, 24317448]
20. Csnk2b (Casein kinase II subunit beta) acts on [this gene product] [ACSN, Reactome; PMID 11035045, 11707428, 17444818, 19662498]
21. Dlg1 (MAGUK scaffold protein DLG1) activates [this gene product] [BioGRID, HINT, HPRD, KEGG-MEDICUS, LMPID, MPPI; PMID 11439092, 10646847, 27240320, 15951562]
22. Plk3 inhibits [this gene product] [HPRD, PhosphoSite, REACH, RLIMS-P, SIGNOR, dbPTM, iPTMnet, phosphoELM; PMID 20940307, 23210979, 24830552, 12297295]
23. Rock2 activates [this gene product] [ACSN, Wang; PMID 15793569, 20008297, 20351293, 21642958]
24. Magi2 (Membrane-associated guanylate kinase, WW and PDZ domain-containing protein 2) activates [this gene product] [DOMINO, HPRD, KEGG-MEDICUS, Kinexus, LMPID, PDZBase, SPIKE, Wang; PMID 10760291, 11035045, 15951562]
25. Mast2 activates [this gene product] [HINT, HPRD, LMPID, PhosphoPoint, SIGNOR; PMID 15951562, 22894835, 10646847]
26. Prkcz (Protein kinase C zeta type) acts on [this gene product] [HPRD, PhosphoSite, RLIMS-P, iPTMnet, phosphoELM; PMID 11431330, 14976311, 18321849]
27. Cblb (E3 ubiquitin-protein ligase CBL-B) acts on [this gene product] [TCRcuration; PMID 22763434, 23109003]
28. Cdc42 (Cell division control protein 42 homolog) activates [this gene product] [SignaLink3; PMID 16381926, 23331499]
29. Magi1 (Membrane-associated guanylate kinase, WW and PDZ domain-containing protein 1) activates [this gene product] [KEGG, KEGG-MEDICUS, LMPID; PMID 15629897, 15951562]
30. Magi3 (Membrane-associated guanylate kinase, WW and PDZ domain-containing protein 3) activates [this gene product] [DOMINO, HPRD, IntAct, LMPID, Lit-BM-17, PDZBase, SPIKE, Wang; PMID 10748157, 15951562]
31. Mast3 activates [this gene product] [HPRD, LMPID, Lit-BM-17, SIGNOR, SPIKE; PMID 15951562, 17145710]
32. Prex2 (Phosphatidylinositol 3,4,5-trisphosphate-dependent Rac exchanger 2 protein) inhibits [this gene product] [SIGNOR, SPIKE; PMID 24367090, 19729658]
33. Egr1 (Early growth response protein 1) activates [this gene product] [SPIKE; PMID 12384981]
34. Fgfr3 acts on [this gene product] [HPRD, PhosphoSite, SIGNOR, iPTMnet, phosphoELM; PMID 22891331]
35. Insr (Insulin receptor) inhibits [this gene product] [PhosphoSite, SIGNOR, iPTMnet; PMID 23995781]
36. Lck (Proto-oncogene tyrosine-protein kinase LCK) activates [this gene product] [HPRD, PhosphoNetworks, PhosphoSite, SIGNOR, iPTMnet, phosphoELM; PMID 11948419]
37. Limk2 (LIM domain kinase 2) inhibits [this gene product] [SIGNOR; PMID 32931887]
38. Lyn (Tyrosine-protein kinase Lyn) acts on [this gene product] [HPRD, PhosphoSite, iPTMnet, phosphoELM; PMID 11948419]
39. Mast1 (Microtubule-associated serine/threonine-protein kinase 1) inhibits [this gene product] [HPRD, LMPID, PhosphoPoint, SIGNOR; PMID 15951562]
40. Mkrn1 inhibits [this gene product] [SIGNOR; PMID 26183061]
41. Nop53 (Ribosome biogenesis protein NOP53) activates [this gene product] [REACH, Wang; PMID 24830552]
42. Pbk (Lymphokine-activated killer T-cell-originated protein kinase) inhibits [this gene product] [REACH, RLIMS-P, SIGNOR, Sparser, iPTMnet; PMID 24012691]
43. Pik3c3 (Phosphatidylinositol 3-kinase catalytic subunit type 3) activates [this gene product] [SIGNOR; PMID 20212113]
44. Pink1 (Serine/threonine-protein kinase PINK1, mitochondrial) inhibits [this gene product] [SIGNOR; PMID 37940999]
45. Ptp4a3 (Protein tyrosine phosphatase type IVA 3) inhibits [this gene product] [SIGNOR; PMID 29266303]
46. Rela (Transcription factor p65) inhibits [this gene product] [SPIKE; PMID 14729949]
47. Shc1 (SHC-transforming protein 1) inhibits [this gene product] [Adhesome; PMID 10427092]
48. Syvn1 inhibits [this gene product] [SIGNOR; PMID 29958993]
49. Trim10 (E3 ubiquitin-protein ligase TRIM10) inhibits [this gene product] [SIGNOR; PMID 32343488]
50. Xiap (E3 ubiquitin-protein ligase XIAP) inhibits (majority of sources) or activates [this gene product] [SIGNOR, Wang; PMID 19473982]
51. Signalling regulators without a cited paper, each activates [this gene product]: Bap1 [KEGG]; Bcr, Casp3, Cd79a, Cd79b, Igf2, Retn, Tgfb1 [Wang]; Hsp90aa1, Prkca, Ptpa, Tnks [Cui2007, Wang]
52. Signalling regulators without a cited paper, each inhibits [this gene product]: Bmp2, Fos, Jun, Pik3ca, Rsl1d1 [Wang]; Chuk [KEGG]
53. Signalling regulators without a cited paper, each acts on [this gene product]: Crebbp, Kat2b [iPTMnet]
54. Signalling regulators without a cited paper, each activates (majority of sources) or inhibits [this gene product]: Tert [Cui2007, Wang]
55. Egr1 (Early growth response protein 1) induces transcription of [this gene product] [ExTRI, GEREDB, NTNU.Curated, RegNetwork, TRED, TRRUST, DoRothEA confidence A; PMID 11781575, 12917634, 15231710, 15517593, 16138117, 16424010, 17330857, 17479230, 17516844, 18062928, 18324520, 20514024, 20862322, 20959484, 21297666]
56. Tp53 (Cellular tumor antigen p53) activates (majority of sources) or inhibits [this gene product] [DoRothEA-reviews, ExTRI, KEGG, RegNetwork, TFactS, TRED, TRRUST, DoRothEA confidence A; PMID 11545734, 12839924, 12917634, 14984207, 15843377, 17344317, 18172008, 19079342, 19173293, 20554748, 21637289, 22957312]
57. Ar (Androgen receptor) induces transcription of [this gene product] [ExTRI, TRRUST, DoRothEA confidence D; PMID 12063252, 12914534, 16637073, 19074551, 20729295, 21532617, 22021428, 23418309]
58. Sp1 induces transcription of [this gene product] [ExTRI, TRRUST, DoRothEA confidence D; PMID 12804776, 19114034, 22030357, 22810004, 23104175]
59. Rela (Transcription factor p65) activates (majority of sources) or inhibits [this gene product] [ExTRI, TRRUST, DoRothEA confidence D; PMID 11799112, 14729949, 17334236, 19940030]
60. Hes1 (Transcription factor HES-1) represses transcription of [this gene product] [ExTRI, Pavlidis2021, TRRUST, DoRothEA confidence D; PMID 18414037, 23564767, 25344626]
61. Myc (Myc proto-oncogene protein) induces transcription of [this gene product] [DoRothEA-A, ExTRI, GEREDB, HTRI, HTRIdb, RegNetwork, TRED, DoRothEA confidence A; PMID 12695333, 19578399, 23135913]
62. Nr2e1 (Nuclear receptor subfamily 2 group E member 1) represses transcription of [this gene product] [DoRothEA-A, ExTRI, PAZAR, TFe, DoRothEA confidence A; PMID 16702404, 17873065, 18391013]
63. Rbpj (Recombining binding protein suppressor of hairless) represses transcription of [this gene product] [ARACNe-GTEx, DoRothEA-A, ExTRI, HTRI, HTRIdb, TRRUST, DoRothEA confidence A; PMID 17245125, 19479935, 24113181]
64. Sall4 (Sal-like protein 4) represses transcription of [this gene product] [ExTRI, NTNU.Curated, Pavlidis2021, SIGNOR, TRRUST, DoRothEA confidence D; PMID 19440552, 22934838, 23287862]
65. Ezh2 (Histone-lysine N-methyltransferase EZH2) induces transcription of [this gene product] [ExTRI, TRRUST; PMID 22956625, 24719098]
66. Nfkb1 (Nuclear factor NF-kappa-B p105 subunit) activates (majority of sources) or inhibits [this gene product] [TRRUST, DoRothEA confidence D; PMID 17334236, 19940030]
67. Atf2 (Cyclic AMP-dependent transcription factor ATF-2) induces transcription of [this gene product] [ExTRI, NTNU.Curated; PMID 16418168]
68. Ctnnb1 (Catenin beta-1) represses transcription of [this gene product] [TFactS; PMID 16959035]
69. Esr2 (Estrogen receptor beta) induces transcription of [this gene product] [ExTRI, NTNU.Curated; PMID 22810004]
70. Foxp3 (Forkhead box protein P3) regulates transcription of [this gene product] [HTRIdb; PMID 20554955]
71. Gata2 (Endothelial transcription factor GATA-2) represses transcription of [this gene product] [ExTRI, NTNU.Curated, PAZAR, DoRothEA confidence D; PMID 22021428]
72. Gata4 (Transcription factor GATA-4) represses transcription of [this gene product] [GOA; PMID 25590961]
73. Jun (Transcription factor Jun) represses transcription of [this gene product] [ExTRI, NTNU.Curated; PMID 16676006]
74. Kdm5a (Lysine-specific demethylase 5A) represses transcription of [this gene product] [SIGNOR; PMID 31374292]
75. Kdm5c (Lysine-specific demethylase 5C) represses transcription of [this gene product] [SIGNOR; PMID 30921702]
76. Mta1 (Metastasis-associated protein MTA1) represses transcription of [this gene product] [ExTRI, TRRUST; PMID 22700976]
77. Mxd1 represses transcription of [this gene product] [ExTRI, TRRUST, DoRothEA confidence D; PMID 17998413]
78. Smad4 (SMAD family member 4) induces transcription of [this gene product] [ExTRI, NTNU.Curated; PMID 17638924]
79. Snai1 (Zinc finger protein SNAI1) induces transcription of [this gene product] [ExTRI, NTNU.Curated; PMID 18172008]
80. Srebf1 (Sterol regulatory element-binding protein 1) induces transcription of [this gene product] [GEREDB, NTNU.Curated; PMID 18065496]
81. Tcf4 represses transcription of [this gene product] [TRRUST, DoRothEA confidence D; PMID 21132538]
82. Tet1 (Methylcytosine dioxygenase TET1) induces transcription of [this gene product] [SIGNOR; PMID 27121319]
83. Yy1 (Transcriptional repressor protein YY1) represses transcription of [this gene product] [ExTRI, NTNU.Curated; PMID 22700976]
84. Phosphorylation at Tyr27 by Insr [PhosphoSite, SIGNOR; PMID 23995781]
85. Phosphorylation at Tyr46 by Src [PhosphoSite]
86. Phosphorylation at Tyr68 by Src [PhosphoSite]
87. Phosphorylation at Ser113 by Atm [PhosphoSite, REACH, Sparser; PMID 25701194, 25982797, 31546746]
88. Phosphorylation at Tyr155 by Src [PhosphoSite]
89. Phosphorylation at Tyr174 by Insr [PhosphoSite, SIGNOR; PMID 23995781]; Src [PhosphoSite]
90. Phosphorylation at Ser179 by Pink1 [SIGNOR; PMID 37940999]
91. Phosphorylation at Ser229 by Rock1 [KEA, PhosphoSite, RLIMS-P, SIGNOR, phosphoELM; PMID 15793569, 26460959]
92. Phosphorylation at Thr232 by Rock1 [KEA, PhosphoSite, SIGNOR, phosphoELM; PMID 15793569]
93. Phosphorylation at Tyr240 by Fgfr2 [HPRD, PhosphoSite, REACH, SIGNOR, Sparser, phosphoELM; PMID 22891331, 30827889, 31085179, 32000794, 32984016, 33659963]; Src [HPRD, PhosphoSite, REACH, SIGNOR, Sparser, phosphoELM; PMID 24387334, 24830552, 30827889, 31085179, 11948419]; Lck [HPRD, KEA, PhosphoSite, SIGNOR, phosphoELM; PMID 11948419]; Fgfr2 [SIGNOR; PMID 22891331]; Fgfr3 [SIGNOR; PMID 22891331]; Fgfr3 [HPRD, PhosphoSite, SIGNOR, phosphoELM; PMID 22891331]; Lyn [HPRD, PhosphoSite, phosphoELM]
94. Phosphorylation at Tyr315 by Src [HPRD, PhosphoSite, REACH, SIGNOR, phosphoELM; PMID 24830552, 11948419]; Lck [HPRD, KEA, PhosphoNetworks, PhosphoSite, SIGNOR, phosphoELM; PMID 11948419]
95. Phosphorylation at Tyr336 by Frk [PhosphoSite, REACH, SIGNOR, Sparser, dbPTM; PMID 19345329, 19652529, 22536248, 22730341, 23431463, 24830552, 26339505, 29100343, 32931887]
96. Phosphorylation at Ser362 by Gsk3b [KEA, PhosphoSite, REACH, RLIMS-P, Sparser, phosphoELM; PMID 16107342, 23210979, 23379765, 25763354]
97. Phosphorylation at Thr366 by Gsk3b [HPRD, KEA, PhosphoNetworks, PhosphoSite, REACH, RLIMS-P, SIGNOR, Sparser, phosphoELM; PMID 12297295, 16107342, 17570479, 22902055, 23210979, 23379765, 25763354, 26339505, 30026076, 31703360]; Csnk2a1 [HPRD, KEA, PhosphoSite, SIGNOR, phosphoELM; PMID 12297295, 16107342]; Plk3 [HPRD, PhosphoSite, REACH, SIGNOR, phosphoELM; PMID 20940307, 24830552]; Csnk2a2 [HPRD, KEA, PhosphoSite, SIGNOR, phosphoELM; PMID 12297295, 16107342]; Plk3 [SIGNOR; PMID 20940307]
98. Phosphorylation at Ser370 by Csnk2a1 [HPRD, KEA, PhosphoNetworks, PhosphoSite, SIGNOR, phosphoELM; PMID 12297295, 11035045, 16107342, 21779440]; Plk3 [HPRD, PhosphoSite, REACH, RLIMS-P, SIGNOR, dbPTM, phosphoELM; PMID 20940307, 23210979, 24830552, 12297295]; Csnk2a2 [HPRD, KEA, PhosphoSite, SIGNOR, phosphoELM; PMID 12297295, 11035045, 16107342, 21779440]; Plk3 [SIGNOR; PMID 20940307]
99. Phosphorylation at Tyr377 by Src [PhosphoSite]
100. Dephosphorylation at Ser380 by [this gene product] [DEPOD, SIGNOR; PMID 22413754]
101. Phosphorylation at Ser380 by Stk11 [HPRD, PhosphoSite, REACH, RLIMS-P, SIGNOR, Sparser, phosphoELM; PMID 17875968, 21779440, 23379765, 25336918, 32532965]; Csnk2a1 [HPRD, KEA, PhosphoNetworks, PhosphoSite, SIGNOR, phosphoELM; PMID 10866658, 11035045, 12077256, 21779440]; Akt1 [HPRD, KEA, PhosphoSite, phosphoELM; PMID 10866658, 12077256, 11035045]; Plk1 [PhosphoSite, REACH, RLIMS-P, Sparser; PMID 24811168, 27819275, 32532965]; Csnk2a2 [SIGNOR; PMID 21779440]; Pbk [REACH, RLIMS-P, SIGNOR, Sparser; PMID 24012691]; [this gene product] [SIGNOR; PMID 22413754]; Prkcz [HPRD, PhosphoSite, RLIMS-P, phosphoELM; PMID 18321849]
102. Dephosphorylation at Thr382 by [this gene product] [DEPOD, SIGNOR; PMID 22413754]
103. Phosphorylation at Thr382 by Stk11 [HPRD, PhosphoSite, REACH, SIGNOR, Sparser, phosphoELM; PMID 21779440, 23379765, 25336918, 32532965, 18321849]; Csnk2a1 [HPRD, KEA, PhosphoSite, SIGNOR, phosphoELM; PMID 10866658, 11035045, 21779440]; Plk1 [PhosphoSite, REACH, RLIMS-P; PMID 24706748, 32532965]; Csnk2a2 [SIGNOR; PMID 21779440]; [this gene product] [SIGNOR; PMID 22413754]; Magi2 [KEA; PMID 11035045]; Prkcz [HPRD, PhosphoSite, phosphoELM]
104. Dephosphorylation at Thr383 by [this gene product] [DEPOD, SIGNOR; PMID 22413754]
105. Phosphorylation at Thr383 by Stk11 [HPRD, PhosphoSite, REACH, SIGNOR, Sparser, phosphoELM; PMID 18321849, 23379765, 25336918, 32532965]; Csnk2a1 [HPRD, PhosphoNetworks, PhosphoSite, RLIMS-P, SIGNOR, phosphoELM; PMID 18723495, 21779440]; Csnk2a2 [SIGNOR; PMID 21779440]; [this gene product] [SIGNOR; PMID 22413754]; Plk1 [PhosphoSite, REACH; PMID 32532965]; Magi2 [KEA; PMID 11035045]; Prkcz [HPRD, PhosphoSite, phosphoELM]
106. Phosphorylation at Ser385 by Stk11 [HPRD, KEA, PhosphoSite, REACH, SIGNOR, Sparser, phosphoELM; PMID 11035045, 12077256, 12297295, 15987703, 16107342, 25336918, 25763354, 32532965]; Csnk2a1 [HPRD, KEA, PhosphoNetworks, PhosphoSite, SIGNOR, phosphoELM; PMID 11035045, 12077256, 12297295, 15987703, 16107342, 21779440]; Csnk2a2 [HPRD, KEA, PhosphoSite, SIGNOR, phosphoELM; PMID 11035045, 12077256, 12297295, 15987703, 16107342, 21779440]; Akt1 [HPRD, KEA, PhosphoSite, phosphoELM; PMID 12077256, 12297295, 11035045, 15987703, 16107342]
107. Phosphorylation at Ser398 by Atm [PhosphoSite, REACH, Sparser; PMID 24656806, 25448482, 25616216, 30993208]
108. Binding partners, no direction known: Ang [HPRD, SPIKE; PMID 16169070]; Cav1 [Adhesome, HPRD, SPIKE, Wang; PMID 12176037]; Chgb [HPRD, SPIKE; PMID 16169070]; Cops6 [HPRD, SPIKE; PMID 16169070]; Dbn1 [HINT, Lit-BM-17; PMID 23940795, 26561776]; Hba-a1 [HPRD, SPIKE; PMID 16169070]; Mex3c [BioGRID, HINT; PMID 30741721, 30631154]; Mvp [HPRD, Lit-BM-17; PMID 12177006]; Nherf2 [DOMINO, HPRD, IntAct, SPIKE, Wang; PMID 16456542]; Ppp1ca [HPRD, InnateDB, Lit-BM-17, SPIKE; PMID 17274640, 17145710]; Prdx1 [HINT, IntAct; PMID 19369943, 26561776]; Spop [BioGRID, HINT, IntAct, Lit-BM-17; PMID 32297747, 24656772, 27622336]; Uba52 [DIP, HINT; PMID 18716620, 26280536]; Ubc [DIP, HINT, Lit-BM-17; PMID 18716620, 26280536, 18498243, 24798731]; Ube2i [BioGRID, HPRD; PMID 12620973, 22713753]; Usp13 [BioGRID, HINT; PMID 31200745, 24270891, 26280536, 33378983]; Utp14a [HPRD, SPIKE; PMID 16169070]

Target: Pten
Identifier: O08586
Protein name: Phosphatidylinositol 3,4,5-trisphosphate 3-phosphatase and dual-specificity protein phosphatase PTEN